Lipoprotein biosynthesis (signal peptide cleavage) in Kluyvera genomosp. 2

Class: Protein modification. Proteins placed by automatic annotation (unreviewed entries).

Other members. Genes: lspA (C8256_23445, A0A2T2XVT2), lspA (C8256_07035, A0A2T2Y4C8)
